Pathway: Galactose metabolism - Mesorhizobium australicum
KEGG pathway mam00052
Organism: Mesorhizobium australicum (Prokaryotes > Bacteria > Alphaproteobacteria > Mesorhizobium)
Projected from a reference pathway through KEGG orthologs, so not all of it need apply to this organism.
Only part of this genome's gene assignments is listed here.
Class: Metabolism > Carbohydrate metabolism

## Galactonate degradation, De Ley-Doudoroff pathway, galactonate => glycerate-3P (module M00552, complete in this genome)
1. D-Galactonate => 2-Dehydro-3-deoxy-D-galactonate. D-Galactonate <=> 2-Dehydro-3-deoxy-D-galactonate + H2O (R03033, EC 4.2.1.6). Catalysed by galactonate dehydratase: Mesau_02249, Mesau_05516, Mesau_05522.
2. 2-Dehydro-3-deoxy-D-galactonate => 2-Dehydro-3-deoxy-6-phospho-D-galactonate. ATP + 2-Dehydro-3-deoxy-D-galactonate <=> ADP + 2-Dehydro-3-deoxy-6-phospho-D-galactonate (R03387, EC 2.7.1.58). Catalysed by 2-dehydro-3-deoxygalactonokinase: Mesau_00713.
3. 2-Dehydro-3-deoxy-6-phospho-D-galactonate => D-Glyceraldehyde 3-phosphate. 2-Dehydro-3-deoxy-6-phospho-D-galactonate <=> Pyruvate + D-Glyceraldehyde 3-phosphate (R01064, EC 4.1.2.21). Catalysed by 2-dehydro-3-deoxyphosphogalactonate aldolase: Mesau_00712.
4. D-Glyceraldehyde 3-phosphate => 3-Phospho-D-glyceroyl phosphate. D-Glyceraldehyde 3-phosphate + Orthophosphate + NAD+ <=> 3-Phospho-D-glyceroyl phosphate + NADH + H+ (R01061, EC 1.2.1.12). Catalysed by glyceraldehyde 3-phosphate dehydrogenase (phosphorylating): Mesau_01435.
5. 3-Phospho-D-glyceroyl phosphate => 3-Phospho-D-glycerate. ATP + 3-Phospho-D-glycerate <=> ADP + 3-Phospho-D-glyceroyl phosphate (R01512, EC 2.7.2.3). Catalysed by phosphoglycerate kinase: Mesau_01433.

## UDP-Galf biosynthesis, UDP-Glc => UDP-Galf (module M01004, complete in this genome)
1. UDP-glucose <=> UDP-alpha-D-galactose (R00291, EC 5.1.3.2). Catalysed by UDP-glucose 4-epimerase: Mesau_02822, Mesau_03647, Mesau_05976.
2. UDP-alpha-D-galactose <=> UDP-alpha-D-galactofuranose (R00505, EC 5.4.99.9). Catalysed by UDP-galactopyranose mutase: Mesau_02566, Mesau_02747, Mesau_04292.

## Further reactions
D-Galactose <=> alpha-D-Galactose (R10619, EC 5.1.3.3). Catalysed by aldose 1-epimerase: Mesau_03697, Mesau_05328.
Galactitol => D-Tagatose. Galactitol + NAD+ <=> D-Tagatose + NADH + H+ (R02928, EC 1.1.1.16). Catalysed by galactitol 2-dehydrogenase / sorbitol dehydrogenase: Mesau_00523.
D-Tagatose <=> D-Tagatose 6-phosphate. ATP + D-Tagatose <=> ADP + D-Tagatose 6-phosphate (R02927, EC 2.7.1.101). Catalysed by tagatose kinase: Mesau_05326.
D-Tagatose 6-phosphate <=> D-Tagatose 1,6-bisphosphate. D-Tagatose 6-phosphate + ATP <=> D-Tagatose 1,6-bisphosphate + ADP (R03236, EC 2.7.1.11). Catalysed by ATP-dependent phosphofructokinase / diphosphate-dependent phosphofructokinase: Mesau_00632.
D-Tagatose 1,6-bisphosphate <=> Glycerone phosphate + D-Glyceraldehyde 3-phosphate (R01069, EC 4.1.2.40). Catalysed by tagatose 1,6-diphosphate aldolase: Mesau_01705.
D-Tagatose 6-phosphate <=> D-Fructose 6-phosphate (R11623, EC 5.1.3.40). Catalysed by D-tagatose 6-phosphate 4-epimerase: Mesau_05327.
Galactitol => Galactitol 1-phosphate. Galactitol + Protein N(pi)-phospho-L-histidine <=> Galactitol 1-phosphate + Protein histidine (R05570, EC 2.7.1.200). Catalysed by galactitol PTS system EIIA component: Mesau_02415; galactitol PTS system EIIB component: Mesau_02414.
D-Galactose => D-Galactono-1,4-lactone. D-Galactose + NAD+ <=> D-Galactono-1,4-lactone + NADH + H+ (R01094, EC 1.1.1.48). Catalysed by D-galactose 1-dehydrogenase: Mesau_04253; galactose dehydrogenase: Mesau_00714.
D-Galactose => D-Galactono-1,4-lactone. D-Galactose + NADP+ <=> D-Galactono-1,4-lactone + NADPH + H+ (R01097, EC 1.1.1.120, 1.1.1.48). Catalysed by D-galactose 1-dehydrogenase: Mesau_04253; galactose dehydrogenase: Mesau_00714.
alpha-D-Glucose <=> alpha-D-Glucose 6-phosphate. ATP + alpha-D-Glucose <=> ADP + alpha-D-Glucose 6-phosphate (R01786, EC 2.7.1.2). Catalysed by glucokinase: Mesau_00754; glucokinase: Mesau_05310.
alpha-D-Galactosyl-(1->3)-1D-myo-inositol <=> D-Galactose + myo-Inositol. alpha-D-Galactosyl-(1->3)-1D-myo-inositol + H2O <=> myo-Inositol + D-Galactose (R01194, EC 3.2.1.22). Catalysed by alpha-galactosidase: Mesau_02387, Mesau_02392.
Raffinose => Sucrose. Raffinose + H2O <=> D-Galactose + Sucrose (R01103, EC 3.2.1.22). Catalysed by alpha-galactosidase: Mesau_02387, Mesau_02392.
Sucrose => D-Glucose + D-Fructose. Sucrose + H2O <=> D-Fructose + D-Glucose (R00801, EC 3.2.1.20). Catalysed by alpha-glucosidase: Mesau_00365, Mesau_04998.
Melibiose => D-Galactose + D-Glucose. Melibiose + H2O <=> D-Galactose + D-Glucose (R01101, EC 3.2.1.22). Catalysed by alpha-galactosidase: Mesau_02387, Mesau_02392.
Stachyose => D-Galactose + Raffinose. Stachyose + H2O <=> Raffinose + D-Galactose (R03634, EC 3.2.1.22). Catalysed by alpha-galactosidase: Mesau_02387, Mesau_02392.
D-Gal alpha 1->6D-Gal alpha 1->6D-Glucose => Melibiose + D-Galactose. D-Gal alpha 1->6D-Gal alpha 1->6D-Glucose + H2O <=> D-Galactose + Melibiose (R05549, EC 3.2.1.22). Catalysed by alpha-galactosidase: Mesau_02387, Mesau_02392.
D-Glucose 1-phosphate <=> UDP-glucose. UTP + D-Glucose 1-phosphate <=> Diphosphate + UDP-glucose (R00289, EC 2.7.7.9). Catalysed by UTP--glucose-1-phosphate uridylyltransferase: Mesau_00231, Mesau_01940.
D-Glucose 1-phosphate <=> alpha-D-Glucose 6-phosphate (R00959, EC 5.4.2.2). Catalysed by phosphoglucomutase: Mesau_05000; phosphomannomutase / phosphoglucomutase: Mesau_04985.
3-beta-D-Galactosyl-sn-glycerol <=> Glycerol + D-Galactose. 3-beta-D-Galactosyl-sn-glycerol + H2O <=> D-Galactose + Glycerol (R01104, EC 3.2.1.22). Catalysed by alpha-galactosidase: Mesau_02387, Mesau_02392.
Epimelibiose <=> D-Mannose + D-Galactose. Epimelibiose + H2O <=> D-Mannose + D-Galactose (R01329, EC 3.2.1.22). Catalysed by alpha-galactosidase: Mesau_02387, Mesau_02392.
Melibiitol <=> D-Sorbitol + D-Galactose. Melibiitol + H2O <=> D-Sorbitol + D-Galactose (R02926, EC 3.2.1.22). Catalysed by alpha-galactosidase: Mesau_02387, Mesau_02392.

## Modules complete in this genome
Galactonate degradation, De Ley-Doudoroff pathway, galactonate => glycerate-3P (M00552)
UDP-Galf biosynthesis, UDP-Glc => UDP-Galf (M01004)
